A6K0K3
Organism: Rattus norvegicus (translated from human by orthology)
Identifier: A6K0K3

Regulation collected from pathway and interaction resources:
Binding partners, no direction known: Dctd [HuRI, IntAct; PMID 25416956, 32296183]